Monobactam biosynthesis - Xylella fastidiosa M12
KEGG pathway xfm00261
Organism: Xylella fastidiosa M12 (Prokaryotes > Bacteria > other Gammaproteobacteria > Xylella)
Derived from the reference map by orthology, which does not show that the pathway is active here.
Class: Metabolism > Biosynthesis of other secondary metabolites

Monobactams are beta-lactam antibiotics containing a monocyclic beta-lactam nucleus, which is structurally different from penicillin and cephalosporin core structures with another fused ring. This diagram shows biosynthesis of nocardicin A, a naturally occurring monobactam, via the pentapeptide formed by condensation of L-4-hydroxyphenylglycine (L-pHPG), L-arginine and L-serine. Other naturally occurring monobactams are also shown but the biosynthetic pathway is not yet fully characterized. Sulfazecin and other 3-aminomonobactamic acid derivatives are derived from serine or threonine, and tabtoxinine-beta-lactam is a phytotoxin. Aztreonam, a synthetic monobactam originally isolated as SQ 26,180 from Chromobacterium violaceum, is the first clinically used monobactam.

Reactions:
L-Aspartate => 4-Phospho-L-aspartate. ATP + L-Aspartate <=> ADP + 4-Phospho-L-aspartate (R00480, EC 2.7.2.4). Catalysed by bifunctional aspartokinase / homoserine dehydrogenase 1: Xfasm12_1425; bifunctional diaminopimelate decarboxylase / aspartate kinase: Xfasm12_0461.
Sulfate => Adenylyl sulfate. ATP + Sulfate <=> Diphosphate + Adenylyl sulfate (R00529, EC 2.7.7.4). Catalysed by bifunctional enzyme CysN/CysC: Xfasm12_0841; sulfate adenylyltransferase subunit 2: Xfasm12_0840.
Pyruvate + L-Aspartate 4-semialdehyde => (2S,4S)-4-Hydroxy-2,3,4,5-tetrahydrodipicolinate. L-Aspartate 4-semialdehyde + Pyruvate <=> (2S,4S)-4-Hydroxy-2,3,4,5-tetrahydrodipicolinate + H2O (R10147, EC 4.3.3.7). Catalysed by 4-hydroxy-tetrahydrodipicolinate synthase: Xfasm12_1897.
(2S,4S)-4-Hydroxy-2,3,4,5-tetrahydrodipicolinate => 2,3,4,5-Tetrahydrodipicolinate. 2,3,4,5-Tetrahydrodipicolinate + NAD+ + H2O <=> (2S,4S)-4-Hydroxy-2,3,4,5-tetrahydrodipicolinate + NADH + H+ (R04198, EC 1.17.1.8). Catalysed by 4-hydroxy-tetrahydrodipicolinate reductase: Xfasm12_0450.
(2S,4S)-4-Hydroxy-2,3,4,5-tetrahydrodipicolinate => 2,3,4,5-Tetrahydrodipicolinate. 2,3,4,5-Tetrahydrodipicolinate + NADP+ + H2O <=> (2S,4S)-4-Hydroxy-2,3,4,5-tetrahydrodipicolinate + NADPH + H+ (R04199, EC 1.17.1.8). Catalysed by 4-hydroxy-tetrahydrodipicolinate reductase: Xfasm12_0450.

Other genes on the map:
Xfasm12_0724: Aspartate-semialdehyde dehydrogenase [K00133; EC 1.2.1.11]

Compounds on the reference map, across all species:
S-Adenosyl-L-methionine; Pyruvate; L-Aspartate; Sulfate; L-Arginine; L-Serine; L-Tyrosine; L-Threonine; Adenylyl sulfate; L-Aspartate 4-semialdehyde; Isonocardicin A; 3-(4-Hydroxyphenyl)pyruvate; Nocardicin E; Nocardicin A; 4-Phospho-L-aspartate; (S)-4-Hydroxymandelate; 4-Hydroxyphenylglyoxylate; 2,3,4,5-Tetrahydrodipicolinate; N-Acetyl-L-2-amino-6-oxopimelate; L-4-Hydroxyphenylglycine; SQ 26180; Nocardicin C; Isonocardicin C; Nocardicin G; (2S,4S)-4-Hydroxy-2,3,4,5-tetrahydrodipicolinate; C20911; C20912; C20913; C20914; C20915; C20916; Tabtoxin; Tabtoxinine-beta-lactam; Isotabtoxin; Tabtoxinine-delta-lactam; N1-Acetyl-tabtoxinine-beta-lactam; Sulfazecin; MM 42842; 3alpha-Hydroxy-3-aminoacylmonobactamic acid

Related pathways:
Alanine, aspartate and glutamate metabolism; Glycine, serine and threonine metabolism; Lysine biosynthesis; Phenylalanine, tyrosine and tryptophan biosynthesis
